GMP biosynthesis in Inconstantimicrobium porci

Class: Purine metabolism. Proteins placed by automatic annotation (unreviewed entries).

Sub-pathway: GMP from XMP (L-Gln route)
Step 1 of 1: GMP synthase (glutamine-hydrolyzing) (EC 6.3.5.2). Genes: guaA (FYJ33_02270, A0A7X2T0X3)
  XMP + L-glutamine + ATP + H2O = GMP + L-glutamate + AMP + diphosphate + 2 H(+) [RHEA:11680]
